KDO(2)-lipid A biosynthesis in Marinomonas rhizomae

Class: Glycolipid biosynthesis. Proteins placed by automatic annotation (unreviewed entries).

Sub-pathway: KDO(2)-lipid A from CMP-3-deoxy-D-manno-octulosonate and lipid IV(A)
Step 4 of 4: acyl-Kdo2-lipid IVA acyltransferase (EC 2.3.1.243). Genes: lpxM (DFP80_10288, A0A366JDN0)
  an alpha-Kdo-(2->4)-alpha-Kdo-(2->6)-(acyl)-lipid IVA + a fatty acyl-[ACP] = an alpha-Kdo-(2->4)-alpha-Kdo-(2->6)-lipid A + holo-[ACP] [RHEA:69400]

Not placed at a step:
Other members. Genes: acpP (DFP80_10394, A0A366JEB3)
